One subsystem of Vibrio-natriegens-ATCC_14048-M9 (27410/27410-2020-group-project-group-7_vibrio-natriegens), a genome-scale metabolic model of Vibrio natriegens NBRC 15636 = ATCC 14048 = DSM 759: 39 reactions and 65 genes.
The model file names no subsystems; reactions are grouped by the subsystem or pathway that their identifiers have in BiGG, VMH, KEGG or MetaCyc, so a group may be only a fragment of its pathway.

reaction | equation | compartment | EC | gene rule | PMID
ATP synthase (four protons for one ATP) (periplasm) | ADP [cytosol] + Phosphate [cytosol] + 4 H+ [periplasm] => ATP [cytosol] + 3 H+ [cytosol] + H2O [cytosol] | several | 3.6.3.14 | WP_020335243.1 or (WP_002540812.1 and WP_014233412.1 and WP_014233414.1) or (WP_014233411.1 and WP_014233412.1 and WP_014233413.1 and WP_014233414.1 and WP_014233417.1 and WP_020333565.1) or (WP_014233411.1 and WP_014233412.1 and WP_014233413.1 and WP_014233414.1 and WP_014233416.1 and WP_014233417.1 and WP_020333565.1) or (WP_014233411.1 and WP_014233412.1 and WP_014233413.1 and WP_014233414.1 and WP_014233416.1 and WP_014233417.1 and WP_014233418.1 and WP_020333565.1) | -
Cytochrome oxidase bd (ubiquinol-8: 2 protons) | 2 H+ [cytosol] + 0.5 O2 [cytosol] + Ubiquinol-8 [cytosol] => H2O [cytosol] + Ubiquinone-8 [cytosol] + 2 H+ [extracellular space] | several | - | WP_014231356.1 and WP_020332892.1 | -
Cytochrome oxidase bd (ubiquinol-8: 2 protons) (periplasm) | 2 H+ [cytosol] + 0.5 O2 [cytosol] + Ubiquinol-8 [cytosol] => H2O [cytosol] + Ubiquinone-8 [cytosol] + 2 H+ [periplasm] | several | - | WP_020332892.1 or (WP_014231356.1 and WP_020332892.1) | -
Cytochrome oxidase bo3 (ubiquinol-8: 2.5 protons) | 2.5 H+ [cytosol] + 0.5 O2 [cytosol] + Ubiquinol-8 [cytosol] => H2O [cytosol] + Ubiquinone-8 [cytosol] + 2.5 H+ [extracellular space] | several | - | WP_014234374.1 and WP_014234375.1 and WP_014234376.1 and WP_024372973.1 | -
Cytochrome oxidase bo3 (ubiquinol-8: 4 protons) (periplasm) | 4 H+ [cytosol] + 0.5 O2 [cytosol] + Ubiquinol-8 [cytosol] => H2O [cytosol] + Ubiquinone-8 [cytosol] + 4 H+ [periplasm] | several | - | WP_014234374.1 or (WP_014234375.1 and WP_024372973.1) or (WP_014234374.1 and WP_014234376.1 and WP_024372973.1) or (WP_014234375.1 and WP_014234376.1 and WP_024372973.1) or (WP_014234374.1 and WP_014234375.1 and WP_014234376.1 and WP_024372973.1) | -
Formate dehydrogenase (quinone-8) (periplasm) | 2 H+ [cytosol] + Ubiquinone-8 [cytosol] + Formate [periplasm] => Ubiquinol-8 [cytosol] + CO2 [periplasm] + H+ [periplasm] | several | - | WP_014231816.1 | -
Glycerol-3-phosphate dehydrogenase (ubiquinone-8) | Glycerol 3-phosphate + Ubiquinone-8 => Dihydroxyacetone phosphate + Ubiquinol-8 | cytosol | - | WP_020334320.1 | -
Glucose dehydrogenase (ubiquinone-8 as acceptor) (periplasm) | Ubiquinone-8 [cytosol] + D-Glucose [periplasm] + H2O [periplasm] => Ubiquinol-8 [cytosol] + D-Gluconate [periplasm] + H+ [periplasm] | several | - | WP_020335282.1 | -
D-lactate dehydrogenase | D-Lactate + Ubiquinone-8 => Pyruvate + Ubiquinol-8 | cytosol | - | WP_020334824.1 | -
L-Lactate dehydrogenase (ubiquinone) | L-Lactate + Ubiquinone-8 => Pyruvate + Ubiquinol-8 | cytosol | 1.1.2.3 | WP_014234939.1 | -
NADH dehydrogenase (ubiquinone-8 ) | H+ + NADH + Ubiquinone-8 => NAD+ + Ubiquinol-8 | cytosol | - | WP_014231278.1 or WP_031779262.1 | -
NADPH Quinone Reductase (Ubiquinone-8) | H+ + NADPH + Ubiquinone-8 => NADP+ + Ubiquinol-8 | cytosol | - | WP_020333957.1 or WP_152490538.1 | -
NAD transhydrogenase | NAD+ + NADPH => NADH + NADP+ | cytosol | 1.6.1.3 | WP_014233300.1 or (WP_014234219.1 and WP_020334871.1) | -
Nitrite Reductase (NADH) | 5 H+ + 3 NADH + Nitrite => 2 H2O + 3 NAD+ + Ammonium | cytosol | 1.7.1.4 | WP_020333805.1 or WP_020334835.1 or WP_076633424.1 or (WP_014233998.1 and WP_014234175.1) or (WP_014234175.1 and WP_020334835.1) | -
Succinate dehyrdogenase | FADH2 + Ubiquinone-8 => FAD + Ubiquinol-8 | cytosol | - | WP_014231146.1 and WP_014231148.1 and WP_014231149.1 | -
NAD(P) transhydrogenase | NADH [cytosol] + NADP+ [cytosol] + 2 H+ [extracellular space] => 2 H+ [cytosol] + NAD+ [cytosol] + NADPH [cytosol] | several | 1.6.1.1 | WP_014234219.1 and WP_020334871.1 | -
NAD(P) transhydrogenase (periplasm) | NADH [cytosol] + NADP+ [cytosol] + 2 H+ [periplasm] => 2 H+ [cytosol] + NAD+ [cytosol] + NADPH [cytosol] | several | 1.6.1.1 | WP_014234219.1 and WP_020334871.1 | -
Thioredoxin reductase (NADPH) | H+ + NADPH + Oxidized thioredoxin => NADP+ + Reduced thioredoxin | cytosol | 1.8.1.9 | WP_020333015.1 or WP_020334841.1 or WP_020335019.1 or WP_020336073.1 or WP_020336074.1 or WP_020336075.1 or (WP_014233348.1 and WP_020333015.1) or (WP_020333015.1 and WP_020334841.1) | -
CYO1b | 0.5 O2 + 2 Ferrocytochrome c C42H53FeN8O6S2 => H2O + 2 Ferricytochrome c | cytosol | - | (WP_020333285.1 and WP_020333286.1 and WP_020333287.1) or (WP_014231840.1 and WP_020333285.1 and WP_020333286.1 and WP_020333287.1) or (WP_014234644.1 and WP_020335300.1 and WP_020335301.1 and WP_020335302.1) | -
CYO1 KT | 2 H+ [cytosol] + Ubiquinol-8 [cytosol] + 2 Ferricytochrome c [cytosol] => Ubiquinone-8 [cytosol] + 2 H+ [periplasm] + 2 Ferrocytochrome c C42H53FeN8O6S2 [cytosol] | several | - | WP_014230783.1 and WP_014230784.1 and WP_014230785.1 | -
Cytochrome oxidase bd (menaquinol-8: 2 protons) (periplasm) | 2 H+ [cytosol] + Menaquinol 8 [cytosol] + 0.5 O2 [cytosol] => H2O [cytosol] + Menaquinone 8 [cytosol] + 2 H+ [periplasm] | several | - | WP_020336271.1 or (WP_014231356.1 and WP_020332892.1) | -
Formate Dehydrogenase (menaquinone-8) (periplasm) | 2 H+ [cytosol] + Menaquinone 8 [cytosol] + Formate [periplasm] => Menaquinol 8 [cytosol] + CO2 [periplasm] + H+ [periplasm] | several | - | WP_014231816.1 | -
Dimethyl sulfoxide reductase (Menaquinol 8) | Menaquinol 8 [cytosol] + Dimethyl sulfoxide [extracellular space] => Menaquinone 8 [cytosol] + Dimethyl sulfide [extracellular space] + H2O [extracellular space] | several | - | WP_020335107.1 and WP_024372614.1 | -
L-Lactate dehydrogenase (menaquinone) | L-Lactate + Menaquinone 8 => Menaquinol 8 + Pyruvate | cytosol | 1.1.2.3 | WP_014234939.1 | -
Dimethyl sulfoxide reductase (Menaquinol 8) (periplasm) | Menaquinol 8 [cytosol] + Dimethyl sulfoxide [periplasm] => Menaquinone 8 [cytosol] + Dimethyl sulfide [periplasm] + H2O [periplasm] | several | - | WP_020335107.1 or WP_024372614.1 or (WP_020335107.1 and WP_024372614.1) | -
NADH dehydrogenase (menaquinone-8 & 0 protons) | H+ + Menaquinone 8 + NADH => Menaquinol 8 + NAD+ | cytosol | - | WP_014231278.1 or WP_014232727.1 or WP_031779262.1 | -
Tetrathionate Dehydrogenase menaquinone 8  periplasm | Menaquinol 8 [cytosol] + Tetrathionate [periplasm] => Menaquinone 8 [cytosol] + 2 H+ [periplasm] + 2 Thiosulfate [periplasm] | several | - | - | -
NADH dehydrogenase (menaquinone-8 & 2 protons) | 3 H+ [cytosol] + Menaquinone 8 [cytosol] + NADH [cytosol] => Menaquinol 8 [cytosol] + NAD+ [cytosol] + 2 H+ [extracellular space] | several | 1.6.5.3 | WP_031779262.1 | -
Trimethylamine N-oxide reductase (menaquinol 8) | Menaquinol 8 [cytosol] + H+ [extracellular space] + Trimethylamine N-oxide [extracellular space] => Menaquinone 8 [cytosol] + H2O [extracellular space] + Trimethylamine [extracellular space] | several | - | (WP_020332960.1 and WP_020332961.1) or (WP_020335107.1 and WP_024372614.1) | -
NADPH Quinone Reductase (Menaquinone-8) | H+ + Menaquinone 8 + NADPH => Menaquinol 8 + NADP+ | cytosol | - | WP_014232727.1 | -
Trimethylamine N-oxide reductase (menaquinol 8) (periplasm) | Menaquinol 8 [cytosol] + H+ [periplasm] + Trimethylamine N-oxide [periplasm] => Menaquinone 8 [cytosol] + H2O [periplasm] + Trimethylamine [periplasm] | several | - | WP_020335107.1 or WP_024372614.1 or (WP_020332960.1 and WP_020332961.1) or (WP_020335107.1 and WP_024372614.1) | -
Dimethyl sulfoxide reductase (Demethylmenaquinol 8) | 2-Demethylmenaquinol 8 [cytosol] + Dimethyl sulfoxide [extracellular space] => 2-Demethylmenaquinone 8 [cytosol] + Dimethyl sulfide [extracellular space] + H2O [extracellular space] | several | - | WP_020335107.1 and WP_024372614.1 | -
NADH dehydrogenase (demethylmenaquinone-8 & 2.8 protons) | 2-Demethylmenaquinone 8 [cytosol] + 3.8 H+ [cytosol] + NADH [cytosol] => 2-Demethylmenaquinol 8 [cytosol] + NAD+ [cytosol] + 2.8 H+ [extracellular space] | several | 1.6.5.3 | WP_031779262.1 | -
Dimethyl sulfoxide reductase (Demethylmenaquinol 8) (periplasm) | 2-Demethylmenaquinol 8 [cytosol] + Dimethyl sulfoxide [periplasm] => 2-Demethylmenaquinone 8 [cytosol] + Dimethyl sulfide [periplasm] + H2O [periplasm] | several | - | WP_020335107.1 or WP_024372614.1 or (WP_020335107.1 and WP_024372614.1) | -
NADH dehydrogenase (demethylmenaquinone-8 & 0 protons) | 2-Demethylmenaquinone 8 + H+ + NADH => 2-Demethylmenaquinol 8 + NAD+ | cytosol | - | WP_014231278.1 or WP_031779262.1 | -
Trimethylamine N-oxide reductase (demethylmenaquinol 8) | 2-Demethylmenaquinol 8 [cytosol] + H+ [extracellular space] + Trimethylamine N-oxide [extracellular space] => 2-Demethylmenaquinone 8 [cytosol] + H2O [extracellular space] + Trimethylamine [extracellular space] | several | - | (WP_020332960.1 and WP_020332961.1) or (WP_020335107.1 and WP_024372614.1) | -
Trimethylamine N-oxide reductase (demethylmenaquinol 8) (periplasm) | 2-Demethylmenaquinol 8 [cytosol] + H+ [periplasm] + Trimethylamine N-oxide [periplasm] => 2-Demethylmenaquinone 8 [cytosol] + H2O [periplasm] + Trimethylamine [periplasm] | several | - | WP_020335107.1 or WP_024372614.1 or (WP_020332960.1 and WP_020332961.1) or (WP_020335107.1 and WP_024372614.1) | -
Fumarate reductase | Fumarate + Ubiquinol-8 => Ubiquinone-8 + Succinate | cytosol | - | WP_014233228.1 and WP_014233229.1 and WP_020336198.1 and WP_020336199.1 | -
Succinate dehydrogenase (irreversible) | Ubiquinone-8 + Succinate => Fumarate + Ubiquinol-8 | cytosol | - | (WP_014231148.1 and WP_014231149.1) or (WP_014231146.1 and WP_014231148.1 and WP_014231149.1) or (WP_014231147.1 and WP_014231148.1 and WP_014231149.1) or (WP_014231146.1 and WP_014231147.1 and WP_014231148.1 and WP_014231149.1) | -

Genes: WP_020335243.1, WP_002540812.1, WP_014233412.1, WP_014233414.1, WP_014233411.1, WP_014233413.1, WP_014233417.1, WP_020333565.1, WP_014233416.1, WP_014233418.1, WP_020333285.1, WP_020333286.1, WP_020333287.1, WP_014231840.1, WP_014234644.1, WP_020335300.1, WP_020335301.1, WP_020335302.1, WP_014230783.1, WP_014230784.1, WP_014230785.1, WP_014231356.1, WP_020332892.1, WP_020336271.1, WP_014234374.1, WP_014234375.1, WP_014234376.1, WP_024372973.1, WP_020335107.1, WP_024372614.1, WP_014231816.1, WP_014233228.1, WP_014233229.1, WP_020336198.1, WP_020336199.1, WP_020334320.1, WP_020335282.1, WP_020334824.1, WP_014234939.1, WP_014231278.1, WP_014232727.1, WP_031779262.1, WP_020333957.1, WP_152490538.1, WP_014233300.1, WP_014234219.1, WP_020334871.1, WP_020333805.1, WP_020334835.1, WP_076633424.1, WP_014233998.1, WP_014234175.1, WP_014231146.1, WP_014231148.1, WP_014231149.1, WP_014231147.1, WP_020332960.1, WP_020332961.1, WP_020333015.1, WP_020334841.1, WP_020335019.1, WP_020336073.1, WP_020336074.1, WP_020336075.1, WP_014233348.1

Subsystem: Oxidative Phosphorylation